Regulon: LOC_Os12g03150 targets
Species: Oryza sativa Japonica Group
Database: PlantRegMap
Family: MYB
Method: promoter motif matches that lie in conserved elements or pass the FunTFBS conservation filter

Targets with a functional binding site (FunTFBS) (33):
LOC_Os10g28420, LOC_Os06g28260, LOC_Os03g30790, LOC_Os07g46360, LOC_Os08g42480, LOC_Os04g32790, LOC_Os09g03620, LOC_Os04g58530, LOC_Os04g08010, LOC_Os11g32030, LOC_Os05g04530, LOC_Os09g20980, LOC_Os01g12800, LOC_Os12g32620, LOC_Os06g50100, LOC_Os07g35140, LOC_Os07g25540, LOC_Os03g14880, LOC_Os02g38860, LOC_Os03g52920, LOC_Os01g04800, LOC_Os02g39064, LOC_Os03g19600, LOC_Os12g26510, LOC_Os03g19480,
LOC_Os05g50720, LOC_Os11g25050, LOC_Os08g25100, LOC_Os05g16180, LOC_Os05g02450, LOC_Os12g22980, LOC_Os04g32880, LOC_Os12g41930

Targets with a motif in a conserved element (152):
LOC_Os08g03670, LOC_Os07g39690, LOC_Os06g01960, LOC_Os08g15306, LOC_Os07g04650, LOC_Os03g17350, LOC_Os02g51680, LOC_Os03g58430, LOC_Os05g41795, LOC_Os12g35030, LOC_Os11g47260, LOC_Os08g06540, LOC_Os03g12860, LOC_Os05g44550, LOC_Os10g09160, LOC_Os08g22330, LOC_Os07g33780, LOC_Os04g02650, LOC_Os12g28770, LOC_Os03g08080, LOC_Os06g24570, LOC_Os04g47270, LOC_Os02g43594, LOC_Os02g48900, LOC_Os02g46275,
LOC_Os01g29280, LOC_Os10g19330, LOC_Os07g12880, LOC_Os03g17760, LOC_Os05g05710, LOC_Os10g09150, LOC_Os03g36700, LOC_Os02g38120, LOC_Os02g56110, LOC_Os01g05660, LOC_Os08g43320, LOC_Os02g56670, LOC_Os05g04360, LOC_Os01g63790, LOC_Os08g25640, LOC_Os12g12110, LOC_Os12g29740, LOC_Os03g42630, LOC_Os03g06330, LOC_Os02g44480, LOC_Os09g36890, LOC_Os11g10030, LOC_Os01g64960, LOC_Os02g04670, LOC_Os12g02830,
LOC_Os06g40640, LOC_Os06g28430, LOC_Os02g13520, LOC_Os02g32570, LOC_Os09g35980, LOC_Os12g10600, LOC_Os01g64949, LOC_Os01g08180, LOC_Os06g08730, LOC_Os12g04030, LOC_Os06g08710, LOC_Os10g28580, LOC_Os11g16910, LOC_Os03g36650, LOC_Os12g08200, LOC_Os10g17590, LOC_Os09g37070, LOC_Os08g33110, LOC_Os10g21314, LOC_Os07g26440, LOC_Os09g36800, LOC_Os04g49570, LOC_Os01g52410, LOC_Os01g39190, LOC_Os10g17430,
LOC_Os09g02650, LOC_Os03g27080, LOC_Os11g01410, LOC_Os07g27300, LOC_Os01g63780, LOC_Os04g33370, LOC_Os02g06380, LOC_Os06g36330, LOC_Os02g08140, LOC_Os07g02840, LOC_Os01g55060, LOC_Os07g16330, LOC_Os08g35210, LOC_Os11g23030, LOC_Os05g48060, LOC_Os02g45670, LOC_Os01g58870, LOC_Os01g10195, LOC_Os02g39810, LOC_Os01g05100, LOC_Os03g61900, LOC_Os09g20330, LOC_Os02g02840, LOC_Os06g38940, LOC_Os09g23540,
LOC_Os03g43990, LOC_Os01g11590, LOC_Os08g37580, LOC_Os08g17820, LOC_Os03g52630, LOC_Os07g10700, LOC_Os07g34020, LOC_Os12g10910, LOC_Os02g35580, LOC_Os02g18940, LOC_Os06g04070, LOC_Os03g06290, LOC_Os05g02500, LOC_Os06g15360, LOC_Os01g57730, LOC_Os08g38730, LOC_Os08g34640, LOC_Os07g38950, LOC_Os08g14620, LOC_Os08g35080, LOC_Os03g11890, LOC_Os08g40420, LOC_Os10g20460, LOC_Os02g03930, LOC_Os02g21750,
LOC_Os11g13870, LOC_Os01g48390, LOC_Os08g06100, LOC_Os09g31360, LOC_Os01g49910, LOC_Os02g16450, LOC_Os05g44330, LOC_Os03g55290, LOC_Os08g01740, LOC_Os05g08640, LOC_Os01g53040, LOC_Os10g37500, LOC_Os03g54091, LOC_Os08g21760, LOC_Os06g19490, LOC_Os02g45540, LOC_Os05g34600, LOC_Os09g23160, LOC_Os10g38860, LOC_Os02g50000, LOC_Os03g01920, LOC_Os06g37670, LOC_Os07g22360, LOC_Os06g32740, LOC_Os03g54900,
LOC_Os07g45060, LOC_Os02g31150
